A KEGG organism pathway
Organism: Pseudomonas palleroniana (Prokaryotes > Bacteria > other Gammaproteobacteria > Pseudomonas)
Projected from a reference pathway through KEGG orthologs, so not all of it need apply to this organism.

[Genes]
  LDL65_24035: Ku protein [K10979]
  ligD (LDL65_18460): DNA ligase D [K01971; EC 6.5.1.1]
  ligD (LDL65_24030): DNA ligase D [K01971; EC 6.5.1.1]
  ligD (LDL65_25650): DNA ligase D [K01971; EC 6.5.1.1]

The pathway described above: Non-homologous end-joining - Pseudomonas palleroniana
KEGG pathway ppae03450
Class: Genetic Information Processing > Replication and repair
